# Eucgr.F04341 targets

Organism: Eucalyptus grandis
Source: PlantRegMap
Method: promoter scan with the factor's binding motif, no further support

Genes with the motif in their promoter (320):
Eucgr.A00176, Eucgr.A00308, Eucgr.A00518, Eucgr.A00620, Eucgr.A00736, Eucgr.A00850, Eucgr.A00852, Eucgr.A00936, Eucgr.A00938, Eucgr.A00973, Eucgr.A00986, Eucgr.A01082, Eucgr.A01244, Eucgr.A01259, Eucgr.A01403, Eucgr.A01472, Eucgr.A01533, Eucgr.A01636, Eucgr.A01695, Eucgr.A01732, Eucgr.A01862, Eucgr.A01947, Eucgr.A02131, Eucgr.A02172, Eucgr.A02326,
Eucgr.A02328, Eucgr.A02344, Eucgr.A02647, Eucgr.A02656, Eucgr.A02679, Eucgr.A02863, Eucgr.B00209, Eucgr.B00340, Eucgr.B00566, Eucgr.B00591, Eucgr.B00940, Eucgr.B01035, Eucgr.B01267, Eucgr.B01431, Eucgr.B01571, Eucgr.B02199, Eucgr.B02210, Eucgr.B02380, Eucgr.B02499, Eucgr.B02721, Eucgr.B03079, Eucgr.B03233, Eucgr.B03415, Eucgr.B03505, Eucgr.B03670,
Eucgr.B03822, Eucgr.B03983, Eucgr.B04010, Eucgr.C00134, Eucgr.C00288, Eucgr.C00337, Eucgr.C00610, Eucgr.C00645, Eucgr.C00712, Eucgr.C00753, Eucgr.C00896, Eucgr.C00918, Eucgr.C01071, Eucgr.C01112, Eucgr.C01141, Eucgr.C01167, Eucgr.C01261, Eucgr.C01582, Eucgr.C01947, Eucgr.C01968, Eucgr.C02168, Eucgr.C02191, Eucgr.C02226, Eucgr.C02248, Eucgr.C02282,
Eucgr.C02293, Eucgr.C02385, Eucgr.C02595, Eucgr.C03356, Eucgr.C03436, Eucgr.C03724, Eucgr.C03788, Eucgr.C03815, Eucgr.C03826, Eucgr.C04171, Eucgr.C04176, Eucgr.D00636, Eucgr.D00907, Eucgr.D00913, Eucgr.D01087, Eucgr.D01129, Eucgr.D01556, Eucgr.D01794, Eucgr.D02045, Eucgr.D02346, Eucgr.D02389, Eucgr.D02487, Eucgr.D02576, Eucgr.E00006, Eucgr.E00200,
Eucgr.E00280, Eucgr.E00496, Eucgr.E00582, Eucgr.E00594, Eucgr.E00694, Eucgr.E00862, Eucgr.E00930, Eucgr.E01046, Eucgr.E01212, Eucgr.E01235, Eucgr.E01332, Eucgr.E01413, Eucgr.E01439, Eucgr.E01729, Eucgr.E01739, Eucgr.E02207, Eucgr.E02362, Eucgr.E02381, Eucgr.E02426, Eucgr.E02678, Eucgr.E02691, Eucgr.E02759, Eucgr.E02906, Eucgr.E03026, Eucgr.E03031,
Eucgr.E03051, Eucgr.E03168, Eucgr.E03243, Eucgr.E03352, Eucgr.E03580, Eucgr.E03625, Eucgr.E03685, Eucgr.E03687, Eucgr.E03857, Eucgr.E03934, Eucgr.E04199, Eucgr.E04237, Eucgr.E04329, Eucgr.F00338, Eucgr.F00351, Eucgr.F00352, Eucgr.F00359, Eucgr.F00379, Eucgr.F00819, Eucgr.F00969, Eucgr.F00999, Eucgr.F01193, Eucgr.F01438, Eucgr.F01504, Eucgr.F01612,
Eucgr.F01851, Eucgr.F01951, Eucgr.F01958, Eucgr.F01966, Eucgr.F02018, Eucgr.F02055, Eucgr.F02309, Eucgr.F02310, Eucgr.F02446, Eucgr.F02460, Eucgr.F02538, Eucgr.F02906, Eucgr.F03020, Eucgr.F03024, Eucgr.F03096, Eucgr.F03259, Eucgr.F03533, Eucgr.F03576, Eucgr.F03607, Eucgr.F03648, Eucgr.F03724, Eucgr.F03820, Eucgr.F03846, Eucgr.F03961, Eucgr.F04181,
Eucgr.F04327, Eucgr.G00086, Eucgr.G00112, Eucgr.G00162, Eucgr.G00240, Eucgr.G00263, Eucgr.G00492, Eucgr.G00513, Eucgr.G00621, Eucgr.G00851, Eucgr.G00939, Eucgr.G01019, Eucgr.G01545, Eucgr.G01601, Eucgr.G01660, Eucgr.G01695, Eucgr.G01832, Eucgr.G02084, Eucgr.G02143, Eucgr.G02704, Eucgr.G02972, Eucgr.G03066, Eucgr.G03124, Eucgr.G03205, Eucgr.G03395,
Eucgr.G03408, Eucgr.H00042, Eucgr.H00389, Eucgr.H00443, Eucgr.H00669, Eucgr.H00699, Eucgr.H00711, Eucgr.H01119, Eucgr.H01367, Eucgr.H01521, Eucgr.H01642, Eucgr.H02400, Eucgr.H02560, Eucgr.H02562, Eucgr.H02563, Eucgr.H02568, Eucgr.H02569, Eucgr.H02928, Eucgr.H02954, Eucgr.H03211, Eucgr.H03380, Eucgr.H03487, Eucgr.H03693, Eucgr.H03790, Eucgr.H03933,
Eucgr.H04053, Eucgr.H04106, Eucgr.H04168, Eucgr.H04340, Eucgr.H04420, Eucgr.H04438, Eucgr.H04520, Eucgr.H04810, Eucgr.I00220, Eucgr.I00273, Eucgr.I00504, Eucgr.I00506, Eucgr.I00565, Eucgr.I00583, Eucgr.I00587, Eucgr.I00608, Eucgr.I01143, Eucgr.I01144, Eucgr.I01260, Eucgr.I01309, Eucgr.I01609, Eucgr.I01800, Eucgr.I01914, Eucgr.I01964, Eucgr.I02448,
Eucgr.I02449, Eucgr.I02583, Eucgr.I02630, Eucgr.I02765, Eucgr.I02791, Eucgr.J00122, Eucgr.J00381, Eucgr.J00409, Eucgr.J00421, Eucgr.J00497, Eucgr.J00505, Eucgr.J00508, Eucgr.J00509, Eucgr.J00519, Eucgr.J00605, Eucgr.J00914, Eucgr.J01167, Eucgr.J01497, Eucgr.J01963, Eucgr.J01968, Eucgr.J01973, Eucgr.J02006, Eucgr.J02050, Eucgr.J02071, Eucgr.J02800,
Eucgr.J03025, Eucgr.J03086, Eucgr.J03189, Eucgr.K00205, Eucgr.K00503, Eucgr.K01010, Eucgr.K01103, Eucgr.K01213, Eucgr.K01342, Eucgr.K01462, Eucgr.K01491, Eucgr.K01526, Eucgr.K01556, Eucgr.K01627, Eucgr.K02246, Eucgr.K02285, Eucgr.K02419, Eucgr.K02522, Eucgr.K02654, Eucgr.K02656, Eucgr.K02924, Eucgr.K03075, Eucgr.K03098, Eucgr.K03115, Eucgr.K03222,
Eucgr.K03239, Eucgr.K03406, Eucgr.K03471, Eucgr.L00660, Eucgr.L00808, Eucgr.L00860, Eucgr.L00994, Eucgr.L01189, Eucgr.L01308, Eucgr.L01599, Eucgr.L01865, Eucgr.L01922, Eucgr.L02150, Eucgr.L02316, Eucgr.L02367, Eucgr.L02400, Eucgr.L02655, Eucgr.L03241, Eucgr.L03402, Eucgr.L03611
